Valine, leucine and isoleucine biosynthesis - Candidatus Walczuchella monophlebidarum
KEGG pathway elv00290
Organism: Candidatus Walczuchella monophlebidarum (Prokaryotes > Bacteria > Bacteroidota > Walczuchella)
The steps and any description are KEGG's general ones. This genome's genes are matched to them by orthology.
Only part of this genome's gene assignments is listed here.
Class: Metabolism > Amino acid metabolism

## Leucine biosynthesis, 2-oxoisovalerate => 2-oxoisocaproate (module M00432, complete in this genome)
1) 3-Methyl-2-oxobutanoic acid + Acetyl-CoA => alpha-Isopropylmalate. alpha-Isopropylmalate + CoA <=> Acetyl-CoA + 3-Methyl-2-oxobutanoic acid + H2O (R01213, EC 2.3.3.13). Catalysed by 2-isopropylmalate synthase: leuA (FNIIJ_293).
2) alpha-Isopropylmalate <=> (2R,3S)-3-Isopropylmalate. alpha-Isopropylmalate <=> 2-Isopropylmaleate + H2O (R03968, EC 4.2.1.33). Catalysed by 3-isopropylmalate/(R)-2-methylmalate dehydratase large subunit: leuC (FNIIJ_292); 3-isopropylmalate/(R)-2-methylmalate dehydratase small subunit: leuD (FNIIJ_291). Then: (2R,3S)-3-Isopropylmalate <=> 2-Isopropylmaleate + H2O (R04001, EC 4.2.1.33). Catalysed by 3-isopropylmalate/(R)-2-methylmalate dehydratase large subunit: leuC; 3-isopropylmalate/(R)-2-methylmalate dehydratase small subunit: leuD.
3) (2R,3S)-3-Isopropylmalate => 4-Methyl-2-oxopentanoate. (2R,3S)-3-Isopropylmalate + NAD+ <=> (2S)-2-Isopropyl-3-oxosuccinate + NADH + H+ (R04426, EC 1.1.1.85). Catalysed by 3-isopropylmalate dehydrogenase: leuB (FNIIJ_290). Then: 4-Methyl-2-oxopentanoate + CO2 <=> (2S)-2-Isopropyl-3-oxosuccinate (R01652). Non-enzymatic.

## Valine/isoleucine biosynthesis, pyruvate => valine / 2-oxobutanoate => isoleucine (module M00019, partly present)
1) Pyruvate => (S)-2-Acetolactate. (S)-2-Acetolactate + CO2 <=> 2 Pyruvate (R00226, EC 2.2.1.6). Catalysed by acetolactate synthase I/II/III large subunit: ilvB (FNIIJ_146).
2) (S)-2-Acetolactate <=> 3-Hydroxy-3-methyl-2-oxobutanoic acid (R05071, EC 1.1.1.86). Catalysed by ketol-acid reductoisomerase: ilvC (FNIIJ_144).
3) 3-Hydroxy-3-methyl-2-oxobutanoic acid <=> (R)-2,3-Dihydroxy-3-methylbutanoate. (R)-2,3-Dihydroxy-3-methylbutanoate + NADP+ <=> 3-Hydroxy-3-methyl-2-oxobutanoic acid + NADPH + H+ (R04440, EC 1.1.1.86). Catalysed by ketol-acid reductoisomerase: ilvC.
  Alternative to steps 2-3: (S)-2-Acetolactate => (R)-2,3-Dihydroxy-3-methylbutanoate. (R)-2,3-Dihydroxy-3-methylbutanoate + NADP+ <=> (S)-2-Acetolactate + NADPH + H+ (R04439, EC 1.1.1.86). Catalysed by ketol-acid reductoisomerase: ilvC.
4) (R)-2,3-Dihydroxy-3-methylbutanoate => 3-Methyl-2-oxobutanoic acid. (R)-2,3-Dihydroxy-3-methylbutanoate <=> 3-Methyl-2-oxobutanoic acid + H2O (R04441, EC 4.2.1.9). Catalysed by dihydroxy-acid dehydratase: ilvD (FNIIJ_147).
5) 3-Methyl-2-oxobutanoic acid => L-Valine. Reaction R01214.
6) New starting compound: 2-Oxobutanoate => (S)-2-Aceto-2-hydroxybutanoate. Pyruvate + 2-Oxobutanoate <=> (S)-2-Aceto-2-hydroxybutanoate + CO2 (R08648, EC 2.2.1.6). Catalysed by acetolactate synthase I/II/III large subunit: ilvB.
7) (S)-2-Aceto-2-hydroxybutanoate <=> (R)-3-Hydroxy-3-methyl-2-oxopentanoate (R05069, EC 1.1.1.86). Catalysed by ketol-acid reductoisomerase: ilvC.
8) (R)-3-Hydroxy-3-methyl-2-oxopentanoate <=> (R)-2,3-Dihydroxy-3-methylpentanoate. (R)-2,3-Dihydroxy-3-methylpentanoate + NADP+ <=> (R)-3-Hydroxy-3-methyl-2-oxopentanoate + NADPH + H+ (R05068, EC 1.1.1.86). Catalysed by ketol-acid reductoisomerase: ilvC.
9) (R)-2,3-Dihydroxy-3-methylpentanoate => (S)-3-Methyl-2-oxopentanoic acid. (R)-2,3-Dihydroxy-3-methylpentanoate <=> (S)-3-Methyl-2-oxopentanoic acid + H2O (R05070, EC 4.2.1.9). Catalysed by dihydroxy-acid dehydratase: ilvD.
10) (S)-3-Methyl-2-oxopentanoic acid => L-Isoleucine. Reaction R02199.

## Isoleucine biosynthesis, pyruvate => 2-oxobutanoate (module M00535, partly present)
1) Pyruvate => (R)-2-Methylmalate. Reaction R07399.
2) (R)-2-Methylmalate => 2-Methylmaleate. (R)-2-Methylmalate <=> 2-Methylmaleate + H2O (R03896, EC 4.2.1.35). Catalysed by 3-isopropylmalate/(R)-2-methylmalate dehydratase large subunit: leuC; 3-isopropylmalate/(R)-2-methylmalate dehydratase small subunit: leuD.
3) 2-Methylmaleate => D-erythro-3-Methylmalate. 2-Methylmaleate + H2O <=> D-erythro-3-Methylmalate (R03898, EC 4.2.1.35). Catalysed by 3-isopropylmalate/(R)-2-methylmalate dehydratase large subunit: leuC; 3-isopropylmalate/(R)-2-methylmalate dehydratase small subunit: leuD.
4) D-erythro-3-Methylmalate => 2-Oxobutanoate. 2-Oxobutanoate + CO2 + NADH + H+ <=> D-erythro-3-Methylmalate + NAD+ (R00994, EC 1.1.1.85). Catalysed by 3-isopropylmalate dehydrogenase: leuB.

## Modules complete in this genome
  Leucine biosynthesis, 2-oxoisovalerate => 2-oxoisocaproate (M00432)
